Organism: Sousa chinensis. Proteins placed by automatic annotation (unreviewed entries).

Sub-pathway: 5,6,7,8-tetrahydrofolate from 7,8-dihydrofolate
Step 1 of 1: dihydrofolate reductase (EC 1.5.1.3). Genes: DBR06_SOUSAS5910016 (A0A484GMC8), DBR06_SOUSAS40510009 (A0A484GXQ9)
  (6S)-5,6,7,8-tetrahydrofolate + NADP(+) = 7,8-dihydrofolate + NADPH + H(+) [RHEA:15009]

Pathway: tetrahydrofolate biosynthesis (cofactor biosynthesis) in Sousa chinensis.
